Set: KEGG_2-DEHYDRO-3-DEOXYPHOSPHOOCTONATE_ALDOLASE_(KDO_8-P_SYNTHASE)
Species: Populus trichocarpa
Database: PlantGSEA
Description: 2-dehydro-3-deoxyphosphooctonate aldolase (KDO 8-P synthase)

Genes (2):
- Potri.002G061900
- Potri.005G199100
